Phosphatidylethanolamine biosynthesis in Fusarium zealandicum

Class: Phospholipid metabolism. Proteins placed by automatic annotation (unreviewed entries).

Sub-pathway: phosphatidylethanolamine from CDP-diacylglycerol
Step 1 of 2: CDP-diacylglycerol--serine O-phosphatidyltransferase (EC 2.7.8.8). Genes: FZEAL_3836 (A0A8H4XLD8)
  a CDP-1,2-diacyl-sn-glycerol + L-serine = a 1,2-diacyl-sn-glycero-3-phospho-L-serine + CMP + H(+) [RHEA:16913]
Step 2 of 2: phosphatidylserine decarboxylase (EC 4.1.1.65). Genes: PSD2 (FZEAL_8437, A0A8H4UEH7), PSD1 (FZEAL_2281, A0A8H4URT2)
  a 1,2-diacyl-sn-glycero-3-phospho-L-serine + H(+) = a 1,2-diacyl-sn-glycero-3-phosphoethanolamine + CO2 [RHEA:20828]

Not placed at a step:
Other members. Genes: FZEAL_152 (A0A8H4XQK6)
